A KEGG organism pathway
Organism: Brevibacterium aurantiacum (Prokaryotes > Bacteria > Actinomycetota > Brevibacterium)
Derived from the reference map by orthology, which does not show that the pathway is active here.

Reactions
Ammonia => L-Glutamine. ATP + L-Glutamate + Ammonia <=> ADP + Orthophosphate + L-Glutamine (R00253, EC 6.3.1.2). Catalysed by glutamine synthetase: BLSMQ_0709, BLSMQ_1946, BLSMQ_1963.
L-Glutamate <=> Ammonia. L-Glutamate + NAD+ + H2O <=> 2-Oxoglutarate + Ammonia + NADH + H+ (R00243, EC 1.4.1.2, 1.4.1.3). Catalysed by glutamate dehydrogenase (NAD(P)+): BLSMQ_2531; glutamate dehydrogenase: BLSMQ_1533.
L-Glutamate <=> Ammonia. L-Glutamate + NADP+ + H2O <=> 2-Oxoglutarate + Ammonia + NADPH + H+ (R00248, EC 1.4.1.13, 1.4.1.3, 1.4.1.4). Catalysed by glutamate dehydrogenase (NAD(P)+): BLSMQ_2531; glutamate dehydrogenase (NADP+): BLSMQ_1279; glutamate synthase (NADPH) large chain: BLSMQ_2172; glutamate synthase (NADPH) small chain: BLSMQ_2171.
L-Glutamine => L-Glutamate. 2 L-Glutamate + NADP+ <=> L-Glutamine + 2-Oxoglutarate + NADPH + H+ (R00114, EC 1.4.1.13). Catalysed by glutamate synthase (NADPH) large chain: BLSMQ_2172; glutamate synthase (NADPH) small chain: BLSMQ_2171.
CO2 => HCO3-. HCO3- + H+ <=> CO2 + H2O (R10092, EC 4.2.1.1). Catalysed by carbonic anhydrase: BLSMQ_1552.
2-Nitropropane => Nitrite. Ethylnitronate + Oxygen + Reduced FMN <=> Acetaldehyde + Nitrite + FMN + H2O (R00025, EC 1.13.12.16). Catalysed by nitronate monooxygenase: BLSMQ_1272, BLSMQ_3526.

The pathway described above: Nitrogen metabolism - Brevibacterium aurantiacum
KEGG pathway blin00910
Class: Metabolism > Energy metabolism
